L-serine biosynthesis in Blattella germanica

Class: Amino-acid biosynthesis. Proteins placed by automatic annotation (unreviewed entries).

Sub-pathway: L-serine from 3-phospho-D-glycerate
Step 2 of 3: phosphoserine transaminase (EC 2.6.1.52). Genes: PSAT (A0A068TK14)
  O-phospho-L-serine + 2-oxoglutarate = 3-phosphooxypyruvate + L-glutamate [RHEA:14329]
  4-(phosphooxy)-L-threonine + 2-oxoglutarate = (R)-3-hydroxy-2-oxo-4-phosphooxybutanoate + L-glutamate [RHEA:16573]
